Organism: Aquitalea palustris. Proteins placed by automatic annotation (unreviewed entries).

Sub-pathway: indole and pyruvate from L-tryptophan
Step 1 of 1: tryptophanase (EC 4.1.99.1). Genes: tnaA (EAY64_08285, A0A454JJL9)
  L-tryptophan + H2O = indole + pyruvate + NH4(+) [RHEA:19553]

Pathway: L-tryptophan degradation via pyruvate pathway (amino-acid degradation) in Aquitalea palustris.
